Pathway: alpha-Linolenic acid metabolism - Sporisorium graminicola
KEGG pathway sgra00592
Organism: Sporisorium graminicola (Eukaryotes > Fungi > Basidiomycetes > Ustilaginomycetes)
The steps and any description are KEGG's general ones. This genome's genes are matched to them by orthology.
Class: Metabolism > Lipid metabolism

Reactions:
- OPC8-CoA => trans-2-Enoyl-OPC8-CoA. OPC8-CoA + FAD <=> trans-2-Enoyl-OPC8-CoA + FADH2 (R07888, EC 1.3.3.6). Catalysed by acyl-CoA oxidase: EX895_003746, EX895_005062, EX895_005771.
- 3-Oxo-OPC8-CoA => OPC6-CoA. OPC6-CoA + Acetyl-CoA <=> CoA + 3-Oxo-OPC8-CoA (R07891, EC 2.3.1.16). Catalysed by acetyl-CoA acyltransferase 1: EX895_003922, EX895_005374, EX895_006138.
- OPC6-CoA => trans-2-Enoyl-OPC6-CoA. OPC6-CoA + FAD <=> trans-2-Enoyl-OPC6-CoA + FADH2 (R07892, EC 1.3.3.6). Catalysed by acyl-CoA oxidase: EX895_003746, EX895_005062, EX895_005771.
- 3-Oxo-OPC6-CoA => OPC4-CoA. OPC4-CoA + Acetyl-CoA <=> CoA + 3-Oxo-OPC6-CoA (R07895, EC 2.3.1.16). Catalysed by acetyl-CoA acyltransferase 1: EX895_003922, EX895_005374, EX895_006138.
- OPC4-CoA => trans-2-Enoyl-OPC4-CoA. OPC4-CoA + FAD <=> trans-2-Enoyl-OPC4-CoA + FADH2 (R07896, EC 1.3.3.6). Catalysed by acyl-CoA oxidase: EX895_003746, EX895_005062, EX895_005771.
- 3-Oxo-OPC4-CoA => (+)-7-Isojasmonic acid CoA. (+)-7-Isojasmonic acid CoA + Acetyl-CoA <=> CoA + 3-Oxo-OPC4-CoA (R07899, EC 2.3.1.16). Catalysed by acetyl-CoA acyltransferase 1: EX895_003922, EX895_005374, EX895_006138.
- Phosphatidylcholine => (9Z,12Z,15Z)-Octadecatrienoic acid. Phosphatidylcholine + H2O <=> 1-Acyl-sn-glycero-3-phosphocholine + (9Z,12Z,15Z)-Octadecatrienoic acid (R07859, EC 3.1.1.4). Catalysed by cytosolic phospholipase A2: EX895_003154.
